MapMan bin: Vesicle trafficking > post-Golgi trafficking > clathrin coated vesicle (CCV) machinery > AP-2 cargo adaptor complex > medium subunit mu (AP2M)
Species: Anthoceros agrestis
Database: MapMan bin assignment (PLAZA 5.0)
Identifier: 22.3.1.3.3
Parent bin: Vesicle trafficking > post-Golgi trafficking > clathrin coated vesicle (CCV) machinery > AP-2 cargo adaptor complex

Genes assigned to this bin (1):
- AagrBONN_evm.TU.Sc2ySwM_368.1431
